Nucleotide metabolism > purines > salvage pathway > adenine phosphoribosyltransferase
Ananas comosus, MapMan bin assignment (PLAZA 5.0)

Identifier: 6.1.3.1
Parent bin: Nucleotide metabolism > purines > salvage pathway

Genes assigned to this bin (3):
- Aco012061
- LOC109708833 (adenine phosphoribosyltransferase 1-like)
- LOC109725406 (adenine phosphoribosyltransferase 2-like)
